One subsystem of AGORA2 Citrobacter rodentium ICC168, a genome-scale metabolic model of Citrobacter rodentium ICC168, version 2.01: 9 reactions and 8 genes.

1. Ferrochelatase, Cytosol
   Fe2+ + Protoporphyrin → 2 H+ + Protoheme  (cytosol)
   Genes: ROD_RS02685

2. Heme O synthase, EC 2.5.1.-
   Farnesyl diphosphate + H2O + Protoheme → Heme O + Diphosphate  (cytosol)
   Genes: ROD_RS02430

3. glutamate-1-semialdehyde aminotransferase, EC 5.4.3.8
   L-Glutamate 1-semialdehyde ⇌ 5-Amino-4-oxopentanoate  (cytosol)
   Genes: ROD_RS00800

4. Porphobilinogen Synthase, EC 4.2.1.24
   2 5-Amino-4-oxopentanoate → 2 H2O + H+ + Porphobilinogen  (cytosol)
   Genes: ROD_RS02095

5. Hydroxymethylbilane Synthase, EC 2.5.1.61, 4.3.1.8
   H2O + 4 Porphobilinogen → Hydroxymethylbilane + 4 Ammonium  (cytosol)
   Genes: ROD_RS19530

6. Uroporphyrinogen-Iii Synthase, EC 4.2.1.75
   Hydroxymethylbilane → H2O + Uroporphyrinogen III  (cytosol)
   Genes: ROD_RS19535

7. Uroporphyrinogen Decarboxylase (Uroporphyrinogen Iii), EC 4.1.1.37
   4 H+ + Uroporphyrinogen III → 4 CO2 + Coproporphyrinogen III  (cytosol)
   Genes: ROD_RS18515

8. Coproporphyrinogen Oxidase (O2 Required), EC 1.3.3.3
   Coproporphyrinogen III + 2 H+ + O2 → 2 CO2 + 2 H2O + Protoporphyrinogen IX  (cytosol)
   Genes: ROD_RS11835

9. uroporphyrinogen decarboxylase (uroporphyrinogen I), EC 4.1.1.37
   UroporphyrinogenI + 4 H+ → 4 CO2 + Coproporphyrinogen I  (cytosol)
   Genes: ROD_RS18515

Genes: ROD_RS11835, ROD_RS02685, ROD_RS00800, ROD_RS02430, ROD_RS19530, ROD_RS02095, ROD_RS19535, ROD_RS18515

Subsystem: Heme synthesis